MapMan bin: Coenzyme metabolism > tetrapyrrol biosynthesis > chlorophyll metabolism > magnesium-chelatase complex > GUN4 cofactor
Species: Chondrus crispus
Database: MapMan bin assignment (Mercator4 X4, Ensembl Plants 39)
Identifier: 7.12.6.1.4
Parent bin: Coenzyme metabolism > tetrapyrrol biosynthesis > chlorophyll metabolism > magnesium-chelatase complex

Genes assigned to this bin (1):
- ycf53 (conserved hypothetical plastid protein)
